Enterobacter sp. JUb54 RIT712

Carbohydrate-active enzymes of this genome, by CAZy family (locus or protein name [GenBank protein]).
Taxonomy ID: 2724468
Lineage: cellular organisms; Bacteria; Pseudomonadati; Pseudomonadota; Gammaproteobacteria; Enterobacterales; Enterobacteriaceae; Enterobacter; unclassified Enterobacter
Glycoside Hydrolases (GH) in 64 proteins; GlycosylTransferases (GT) in 43 proteins; Polysaccharide Lyases (PL) in 5 proteins; Carbohydrate Esterases (CE) in 5 proteins; Carbohydrate-Binding Modules (CBM) in 11 proteins

GH1 (9): HF679_12385 [QNK05641.1]; HF679_10845 [QNK09888.1]; HF679_23975 [QNK07768.1]; HF679_01685 (AscB) [QNK08205.1]; HF679_22550 [QNK07509.1]; HF679_05110 [QNK08828.1]; HF679_23875 [QNK07748.1]; HF679_23310 [QNK07644.1]; HF679_00430 [QNK07978.1]
GH2 (1): HF679_05585 [QNK08913.1]
GH3 (3): HF679_01725 (BglX) [QNK08213.1]; HF679_09085 (NagZ) [QNK09564.1]; HF679_04010 [QNK08623.1]
GH4 (4): HF679_18920 [QNK06824.1]; HF679_07970 [QNK09357.1]; HF679_16560 [QNK06410.1]; HF679_18530 [QNK06758.1]
GH5+CBM35 (1): HF679_09775 [QNK09690.1]
GH8 (2): HF679_19725 (BcsZ) [QNK06972.1]; HF679_19675 [QNK06962.1]
GH13 (3): HF679_02585 (AmyA) [QNK08366.1]; HF679_15960 (TreC) [QNK06299.1]; HF679_19460 [QNK06923.1]
GH23 (5): HF679_16835 [QNK06461.1]; HF679_00140 (MltF) [QNK07923.1]; HF679_22200 (MltC) [QNK07443.1]; HF679_15030 (SltY) [QNK06131.1]; HF679_03270 (EmtA) [QNK08489.1]
GH23+CBM50+CBM50 (1): HF679_13800 (MltD) [QNK05906.1]
GH24 (2): HF679_04750 [QNK08762.1]; HF679_08315 [QNK09424.1]
GH28 (1): HF679_13450 [QNK05844.1]
GH31 (2): HF679_18910 (YicI) [QNK06822.1]; HF679_10810 [QNK09881.1]
GH32 (2): HF679_12360 [QNK05638.1]; HF679_23250 [QNK07634.1]
GH36 (2): HF679_16360 [QNK06375.1]; HF679_18025 [QNK06667.1]
GH37 (2): HF679_03315 [QNK08496.1]; HF679_19780 [QNK06983.1]
GH39 (1): HF679_02145 [QNK08290.1]
GH42 (3): HF679_16110 [QNK06329.1]; HF679_12820 [QNK05723.1]; HF679_07065 [QNK09185.1]
GH43 (1): HF679_14405 [QNK06012.1]
GH43+CBM91 (1): HF679_15790 [QNK06266.1]
GH53 (1): HF679_12825 [QNK05724.1]
GH77 (1): HF679_20290 (MalQ) [QNK07081.1]
GH102 (1): HF679_23475 (MltA) [QNK07673.1]
GH103 (1): HF679_24060 (MltB) [QNK07785.1]
GH105 (1): HF679_02740 [QNK08391.1]
GH127 (2): HF679_00975 [QNK08070.1]; HF679_19370 [QNK06906.1]
GH186 (2): HF679_09305 (MdoG) [QNK09604.1]; HF679_07120 [QNK09196.1]
GHnc (3): HF679_19465 [QNK06924.1]; HF679_07645 [QNK09297.1]; HF679_09140 (YceG) [QNK09573.1]
GT2 (9): HF679_19930 (ArnC) [QNK07011.1]; HF679_19715 (BcsA) [QNK06970.1]; HF679_19180 [QNK06871.1]; HF679_19190 [QNK06873.1]; HF679_20005 [QNK07026.1]; HF679_09300 (MdoH) [QNK09603.1]; HF679_02260 [QNK08313.1]; HF679_19255 [QNK06886.1]; HF679_19655 (BcsA) [QNK06959.1]
GT2+GT2 (1): HF679_02275 [QNK08315.1]
GT4 (5): HF679_02160 [QNK08293.1]; HF679_02150 [QNK08291.1]; HF679_19200 [QNK06875.1]; HF679_19195 [QNK06874.1]; HF679_02190 [QNK08299.1]
GT5 (1): HF679_20250 (GlgA) [QNK07073.1]
GT9 (4): HF679_19235 (RfaF) [QNK06882.1]; HF679_08175 [QNK09397.1]; HF679_19230 (RfaC) [QNK06881.1]; HF679_19205 (RfaQ) [QNK06876.1]
GT19 (1): HF679_13960 (LpxB) [QNK05930.1]
GT20 (1): HF679_02725 (OtsA) [QNK08388.1]
GT26 (1): HF679_17585 (RffM) [QNK06587.1]
GT28 (1): HF679_14505 (MurG) [QNK06032.1]
GT30 (1): HF679_19185 (WaaA) [QNK06872.1]
GT35 (2): HF679_20285 (MalP) [QNK07080.1]; HF679_20255 (GlgP) [QNK07074.1]
GT51 (4): HF679_00305 (PbpC) [QNK07955.1]; HF679_21110 (MtgA) [QNK07237.1]; HF679_14115 (MrcB) [QNK05960.1]; HF679_20385 (MrcA) [QNK07098.1]
GT56 (1): HF679_17595 [QNK06589.1]
GT73 (1): HF679_19225 [QNK06880.1]
GT83 (1): HF679_19945 (ArnT) [QNK07014.1]
GT84+GH189+GH94 (1): HF679_07685 [QNK09304.1]
GT119 (2): HF679_14510 (FtsW) [QNK06033.1]; HF679_11670 (MrdB) [QNK10036.1]
GT120 (1): HF679_17590 (WzyE) [QNK06588.1]
GT121 (1): HF679_19220 [QNK06879.1]
GT123 (1): HF679_02140 [QNK08289.1]
GTnc (3): HF679_02180 [QNK08297.1]; HF679_02155 [QNK08292.1]; HF679_03545 [QNK08540.1]
PL1 (1): HF679_01840 [QNK08233.1]
PL2 (1): HF679_06170 [QNK09018.1]
PL9 (1): HF679_18335 [QNK06722.1]
PL22 (2): HF679_23255 [QNK07635.1]; HF679_23220 [QNK07629.1]
CE4 (1): HF679_09635 (PuuE) [QNK09663.1]
CE8 (2): HF679_11120 [QNK09943.1]; HF679_06900 [QNK09155.1]
CE9 (1): HF679_11515 (NagA) [QNK10012.1]
CE11 (1): HF679_14475 (LpxC) [QNK06026.1]
CBM34+GH13 (1): HF679_13230 (MalZ) [QNK05802.1]
CBM41+CBM48+GH13 (1): HF679_14130 (PulA) [QNK05962.1]
CBM48+GH13 (2): HF679_20235 (GlgB) [QNK07070.1]; HF679_20240 (GlgX) [QNK07071.1]
CBM50 (3): HF679_22620 [QNK07522.1]; HF679_02830 (MepM) [QNK08409.1]; HF679_23750 (NlpD) [QNK07725.1]